Organism: Streptomyces paradoxus. Proteins placed by automatic annotation (unreviewed entries).

Member: 2-phospho-L-lactate transferase (EC 2.7.8.28). Genes: fbiA (HNR57_004111, A0A7W9WJ52)
  enolpyruvoyl-2-diphospho-5'-guanosine + 7,8-didemethyl-8-hydroxy-5-deazariboflavin = dehydro coenzyme F420-0 + GMP + H(+) [RHEA:27510]
Member: phosphoenolpyruvate guanylyltransferase (EC 2.7.7.105). Genes: fbiD (HNR57_005987, A0A7W9WK43)
  phosphoenolpyruvate + GTP + H(+) = enolpyruvoyl-2-diphospho-5'-guanosine + diphosphate [RHEA:30519]
Member: coenzyme F420-0:L-glutamate ligase (EC 6.3.2.31); coenzyme F420-1:gamma-L-glutamate ligase (EC 6.3.2.34); dehydro coenzyme F420 reductase (EC 1.3.8.17). Genes: fbiB (HNR57_004110, A0A7W9WIF5)
  oxidized coenzyme F420-0 + GTP + L-glutamate = oxidized coenzyme F420-1 + GDP + phosphate + H(+) [RHEA:30555]
  oxidized coenzyme F420-1 + GTP + L-glutamate = oxidized coenzyme F420-2 + GDP + phosphate + H(+) [RHEA:30523]
  oxidized coenzyme F420-0 + FMN + H(+) = dehydro coenzyme F420-0 + FMNH2 [RHEA:60360]

Pathway: coenzyme F420 biosynthesis (cofactor biosynthesis) in Streptomyces paradoxus.
